L-lysine biosynthesis via DAP pathway in Crocosphaera subtropica ATCC 51142

Class: Amino-acid biosynthesis. Proteins placed by automatic annotation (unreviewed entries).

Sub-pathway: (S)-tetrahydrodipicolinate from L-aspartate
Step 1 of 4: aspartate kinase (EC 2.7.2.4). Genes: lysC (cce_4512, B1WUK6)
  L-aspartate + ATP = 4-phospho-L-aspartate + ADP [RHEA:23776]
Step 2 of 4: aspartate-semialdehyde dehydrogenase (EC 1.2.1.11). Genes: asd (cce_0293, B1X103)
  L-aspartate 4-semialdehyde + phosphate + NADP(+) = 4-phospho-L-aspartate + NADPH + H(+) [RHEA:24284]
Step 3 of 4: 4-hydroxy-tetrahydrodipicolinate synthase (EC 4.3.3.7). Genes: dapA (cce_0294, B1X104)
  L-aspartate 4-semialdehyde + pyruvate = (2S,4S)-4-hydroxy-2,3,4,5-tetrahydrodipicolinate + H2O + H(+) [RHEA:34171]
Step 4 of 4: 4-hydroxy-tetrahydrodipicolinate reductase (EC 1.17.1.8). Genes: dapB (cce_2936, B1WVV1)
  (S)-2,3,4,5-tetrahydrodipicolinate + NAD(+) + H2O = (2S,4S)-4-hydroxy-2,3,4,5-tetrahydrodipicolinate + NADH + H(+) [RHEA:35323]
  (S)-2,3,4,5-tetrahydrodipicolinate + NADP(+) + H2O = (2S,4S)-4-hydroxy-2,3,4,5-tetrahydrodipicolinate + NADPH + H(+) [RHEA:35331]

Sub-pathway: DL-2,6-diaminopimelate from LL-2,6-diaminopimelate
Step 1 of 1: diaminopimelate epimerase (EC 5.1.1.7). Genes: dapF (cce_4146, B1WRQ3)
  (2S,6S)-2,6-diaminopimelate = meso-2,6-diaminopimelate [RHEA:15393]

Sub-pathway: L-lysine from DL-2,6-diaminopimelate
Step 1 of 1: diaminopimelate decarboxylase (EC 4.1.1.20). Genes: lysA (cce_1351, B1WWH7)
  meso-2,6-diaminopimelate + H(+) = L-lysine + CO2 [RHEA:15101]
